Haecon_GEMv0.2 (haecon-GEM): Glucocorticoid biosynthesis
Organism: Haemonchus contortus
6 reactions and 2 genes.

reaction | equation | compartment | EC | gene rule | PMID
MAR01985 | 17alpha-hydroxyprogesterone + NADPH + O2 → 4-androstene-3,17-dione + acetate + H2O + NADP+ | cytosol | 1.14.99.- | V3C99_000842 | 7578007, 10049998
MAR01987 | 17alpha-hydroxyprogesterone + NADPH + O2 ⇌ 4-androstene-3,17-dione + acetate + H2O + NADP+ | endoplasmic reticulum | 1.14.99.- | V3C99_000842 | 7578007, 10049998
MAR01995: steroid,reduced ferredoxin:oxygen oxidoreductase (11-hydroxylating) | 11-deoxycortisol + H+ + NADPH + O2 → cortisol + H2O + NADP+ | mitochondria | 1.14.15.4 | V3C99_012602 | 2592361, 1741400, 9536209
MAR02000 | cortisol + H+ + 2 NADPH + O2 → 11beta-hydroxyandrost-4-ene-3,17-dione + acetate + 2 H2O + 2 NADP+ | mitochondria | 1.14.15.4, 1.14.99.- | V3C99_000842 or V3C99_012602 | 10049998
MAR01999 | cortisol + H+ + 2 NADPH + O2 → 11beta-hydroxyandrost-4-ene-3,17-dione + acetate + 2 H2O + 2 NADP+ | cytosol | 1.14.15.4, 1.14.99.9 | V3C99_000842 or V3C99_012602 | 10049998
MAR02001 | cortisol + H+ + 2 NADPH + O2 → 11beta-hydroxyandrost-4-ene-3,17-dione + acetate + 2 H2O + 2 NADP+ | endoplasmic reticulum | 1.14.15.4, 1.14.99.- | V3C99_000842 or V3C99_012602 | 10049998